# Starch and sucrose metabolism - Corynebacterium striatum
KEGG pathway cstr00500
Organism: Corynebacterium striatum (Prokaryotes > Bacteria > Actinomycetota > Corynebacterium)
Genes are placed on KEGG's reference pathway by orthology. The organism may not use every step.
Class: Metabolism > Carbohydrate metabolism

Trehalose biosynthesis, D-glucose-1P => trehalose (module M00565, partly present):
(1) D-Glucose 1-phosphate => ADP-glucose. ATP + D-Glucose 1-phosphate <=> Diphosphate + ADP-glucose (R00948, EC 2.7.7.27). Catalysed by glucose-1-phosphate adenylyltransferase: CBE89_08585.
(2) ADP-glucose => Amylose. Reaction R02421. No gene is listed for this step.
(3) Amylose <=> Starch (R02110, EC 2.4.1.18). Catalysed by 1,4-alpha-glucan branching enzyme: CBE89_08105.
(4) Starch => Maltodextrin. Starch + n H2O <=> (n+1) Maltodextrin (R11261, EC 3.2.1.68). Catalysed by isoamylase: CBE89_05260.
(5) Maltodextrin <=> 1-alpha-D-[(1->4)-alpha-D-Glucosyl](n-1)-alpha-D-glucopyranoside. Reaction R01824. No gene is listed for this step.
(6) 1-alpha-D-[(1->4)-alpha-D-Glucosyl](n-1)-alpha-D-glucopyranoside => alpha,alpha-Trehalose. Reaction R11256. No gene is listed for this step.

Glycogen degradation, glycogen => glucose-6P (module M00855, partly present):
(1) Starch => D-Glucose 1-phosphate. Starch + Orthophosphate <=> Amylose + D-Glucose 1-phosphate (R02111, EC 2.4.1.1). Catalysed by glycogen phosphorylase: CBE89_05365; 4-alpha-glucanotransferase: CBE89_04290.
(2) D-Glucose 1-phosphate <=> D-Glucose 6-phosphate (R08639, EC 5.4.2.2). Catalysed by phosphoglucomutase: CBE89_03285.

Further reactions:
- D-Glucose 1-phosphate => UDP-glucose. UTP + D-Glucose 1-phosphate <=> Diphosphate + UDP-glucose (R00289, EC 2.7.7.9). Catalysed by UTP--glucose-1-phosphate uridylyltransferase: CBE89_09350.
- D-Glucose => D-Glucose 6-phosphate. ATP + D-Glucose <=> ADP + D-Glucose 6-phosphate (R00299, EC 2.7.1.2). Catalysed by glucokinase: CBE89_04990.
- D-Glucose 6-phosphate <=> D-Fructose 6-phosphate (R00771, EC 5.3.1.9). Catalysed by glucose-6-phosphate isomerase: CBE89_09520.
- UDP-glucose + D-Glucose 6-phosphate => alpha,alpha'-Trehalose 6-phosphate. UDP-glucose + alpha-D-Glucose 6-phosphate <=> UDP + alpha,alpha'-Trehalose 6-phosphate (R02737, EC 2.4.1.15). Catalysed by trehalose 6-phosphate synthase: CBE89_02905.
- alpha,alpha'-Trehalose 6-phosphate => alpha,alpha-Trehalose. alpha,alpha'-Trehalose 6-phosphate + H2O <=> alpha,alpha-Trehalose + Orthophosphate (R02778, EC 3.1.3.12). Catalysed by trehalose 6-phosphate phosphatase: CBE89_02895.
- D-Glucose 1-phosphate + ADP-glucose => alpha-Maltose 1-phosphate. ADP-glucose + D-Glucose 1-phosphate <=> ADP + alpha-Maltose 1-phosphate (R11530, EC 2.4.1.342). Catalysed by alpha-maltose-1-phosphate synthase: CBE89_08590.
- alpha-Maltose 1-phosphate => Amylose. alpha-Maltose 1-phosphate + Amylose(n) <=> Orthophosphate + Amylose(n+2) (R09994, EC 2.4.99.16). Catalysed by starch synthase (maltosyl-transferring): CBE89_08100.
- Starch <=> Dextrin + Maltose (R02112, EC 3.2.1.1, 3.2.1.133). Catalysed by cyclomaltodextrinase / maltogenic alpha-amylase / neopullulanase: CBE89_09810; maltose alpha-D-glucosyltransferase / alpha-amylase: CBE89_10740.
- Maltose <=> alpha,alpha-Trehalose (R01557, EC 5.4.99.16). Catalysed by maltose alpha-D-glucosyltransferase / alpha-amylase: CBE89_10740.
- Maltose => D-Glucose + Amylose. Amylose + n D-Glucose <=> n Maltose (R05196, EC 2.4.1.25). Catalysed by 4-alpha-glucanotransferase: CBE89_04290.
- Cyclomaltodextrin => Maltodextrin. Cyclomaltodextrin + H2O <=> Maltodextrin (R03122, EC 3.2.1.54). Catalysed by cyclomaltodextrinase / maltogenic alpha-amylase / neopullulanase: CBE89_09810.
- Maltodextrin => Maltose. Maltodextrin + H2O <=> Maltose (R11262, EC 3.2.1.1, 3.2.1.133). Catalysed by cyclomaltodextrinase / maltogenic alpha-amylase / neopullulanase: CBE89_09810; maltose alpha-D-glucosyltransferase / alpha-amylase: CBE89_10740.
- Sucrose => D-Glucose + D-Fructose. Sucrose + H2O <=> D-Fructose + D-Glucose (R00801, EC 3.2.1.26). Catalysed by beta-fructofuranosidase: CBE89_08595, CBE89_11610.
- D-Fructose => D-Fructose 6-phosphate. ATP + D-Fructose <=> ADP + D-Fructose 6-phosphate (R00760, EC 2.7.1.4). Catalysed by fructokinase: CBE89_11615.
- Sucrose => Sucrose 6-phosphate. Sucrose + Protein N(pi)-phospho-L-histidine <=> Sucrose 6-phosphate + Protein histidine (R00811, EC 2.7.1.211). Catalysed by sucrose PTS system EIIBCA or EIIBC component: CBE89_11605.
- Sucrose 6-phosphate => D-Fructose + D-Glucose 6-phosphate. Sucrose 6-phosphate + H2O <=> D-Fructose + D-Glucose 6-phosphate (R03921, EC 3.2.1.26). Catalysed by beta-fructofuranosidase: CBE89_08595, CBE89_11610.
